A KEGG organism pathway
Organism: Paenibacillus polysaccharolyticus WG01
Genes are placed on KEGG's reference pathway by orthology. The organism may not use every step.
Only part of this genome's gene assignments is listed here.

Reactions
- 5'-Phosphoribosyl-N-formylglycinamide => 2-(Formamido)-N1-(5'-phosphoribosyl)acetamidine. ATP + 5'-Phosphoribosyl-N-formylglycinamide + L-Glutamine + H2O <=> ADP + Orthophosphate + 2-(Formamido)-N1-(5'-phosphoribosyl)acetamidine + L-Glutamate (R04463, EC 6.3.5.3). Catalysed by phosphoribosylformylglycinamidine synthase subunit PurL: purL (ACBP56_06900).
- 2-(Formamido)-N1-(5'-phosphoribosyl)acetamidine => Aminoimidazole ribotide. ATP + 2-(Formamido)-N1-(5'-phosphoribosyl)acetamidine <=> ADP + Orthophosphate + Aminoimidazole ribotide (R04208, EC 6.3.3.1). Catalysed by phosphoribosylformylglycinamidine cyclo-ligase: purM (ACBP56_06930).
- IMP => N6-(1,2-Dicarboxyethyl)-AMP. GTP + IMP + L-Aspartate <=> GDP + Orthophosphate + N6-(1,2-Dicarboxyethyl)-AMP (R01135, EC 6.3.4.4). Catalysed by adenylosuccinate synthase: purA (ACBP56_56730).
- Xanthosine 5'-phosphate => GMP. ATP + Xanthosine 5'-phosphate + Ammonia <=> AMP + Diphosphate + GMP (R01230, EC 6.3.5.2). Catalysed by GMP synthase (glutamine-hydrolysing): guaA (ACBP56_06690).
- Xanthosine 5'-phosphate => GMP. ATP + Xanthosine 5'-phosphate + L-Glutamine + H2O <=> AMP + Diphosphate + GMP + L-Glutamate (R01231, EC 6.3.5.2). Catalysed by GMP synthase (glutamine-hydrolysing): guaA.
- Hypoxanthine => IMP. IMP + Diphosphate <=> Hypoxanthine + 5-Phospho-alpha-D-ribose 1-diphosphate (R01132, EC 2.4.2.8). Catalysed by hypoxanthine phosphoribosyltransferase: hpt (ACBP56_00550).
- Deoxyadenosine => dAMP. ATP + Deoxyadenosine <=> ADP + dAMP (R02089, EC 2.7.1.76). Catalysed by deoxyadenosine/deoxycytidine kinase: dck (ACBP56_08470).
- Xanthine => Xanthosine 5'-phosphate. Xanthosine 5'-phosphate + Diphosphate <=> Xanthine + 5-Phospho-alpha-D-ribose 1-diphosphate (R02142, EC 2.4.2.8). Catalysed by hypoxanthine phosphoribosyltransferase: hpt.
- Urea => HCO3- + Ammonia. Urea + 2 H2O <=> HCO3- + 2 Ammonia (R13420, EC 3.5.1.5). Catalysed by urease subunit alpha: ureC (ACBP56_29290).
- Guanine => GMP. GMP + Diphosphate <=> Guanine + 5-Phospho-alpha-D-ribose 1-diphosphate (R01229, EC 2.4.2.8). Catalysed by hypoxanthine phosphoribosyltransferase: hpt.
- 2',3'-Cyclic AMP => 3'-AMP. 2',3'-Cyclic AMP + H2O <=> 3'-AMP (R03537, EC 3.1.4.16). Catalysed by 2',3'-cyclic-nucleotide 2'-phosphodiesterase: ymdB (ACBP56_22640).
- 2',3'-Cyclic GMP => Guanosine 3'-phosphate. 2',3'-Cyclic GMP + H2O <=> Guanosine 3'-phosphate (R05135, EC 3.1.4.16). Catalysed by 2',3'-cyclic-nucleotide 2'-phosphodiesterase: ymdB.

Name of this pathway: Purine metabolism - Paenibacillus polysaccharolyticus WG01
KEGG pathway ppos00230
Class: Metabolism > Nucleotide metabolism
